L-isoleucine biosynthesis in Moorena bouillonii PNG

Class: Amino-acid biosynthesis. Proteins placed by automatic annotation (unreviewed entries).

Sub-pathway: 2-oxobutanoate from pyruvate
Step 1 of 3: (R)-citramalate synthase (EC 2.3.3.21). Genes: BJP37_20740 (A0A1U7N549)
  pyruvate + acetyl-CoA + H2O = (3R)-citramalate + CoA + H(+) [RHEA:19045]

Sub-pathway: L-isoleucine from 2-oxobutanoate
Step 1 of 4: acetolactate synthase (EC 2.2.1.6). Genes: BJP37_18185 (A0A1U7N409), BJP37_25345 (A0A1U7NC25)
  2 pyruvate + H(+) = (2S)-2-acetolactate + CO2 [RHEA:25249]
Step 2 of 4: ketol-acid reductoisomerase (NADP(+)) (EC 1.1.1.86); ketol-acid reductoisomerase [NAD(P)(+)] (EC 1.1.1.383). Genes: ilvC (BJP37_08030, A0A1U7NB60)
  (2R)-2,3-dihydroxy-3-methylbutanoate + NADP(+) = (2S)-2-acetolactate + NADPH + H(+) [RHEA:22068]
  (2R,3R)-2,3-dihydroxy-3-methylpentanoate + NADP(+) = (S)-2-ethyl-2-hydroxy-3-oxobutanoate + NADPH + H(+) [RHEA:13493]
Step 3 of 4: dihydroxy-acid dehydratase (EC 4.2.1.9). Genes: ilvD (BJP37_06205, A0A1U7MYD7)
  (2R,3R)-2,3-dihydroxy-3-methylpentanoate = (S)-3-methyl-2-oxopentanoate + H2O [RHEA:27694]
  (2R)-2,3-dihydroxy-3-methylbutanoate = 3-methyl-2-oxobutanoate + H2O [RHEA:24809]
Step 4 of 4: branched-chain-amino-acid transaminase (EC 2.6.1.42). Genes: ilvE (BJP37_07330, A0A1U7MYV3)
  L-isoleucine + 2-oxoglutarate = (S)-3-methyl-2-oxopentanoate + L-glutamate [RHEA:24801]
  L-leucine + 2-oxoglutarate = 4-methyl-2-oxopentanoate + L-glutamate [RHEA:18321]
  L-valine + 2-oxoglutarate = 3-methyl-2-oxobutanoate + L-glutamate [RHEA:24813]
